Glycerophospholipid metabolism in Fimbriimonas ginsengisoli Gsoil 348

Class: Membrane lipid metabolism. Proteins placed by automatic annotation (unreviewed entries).

Member: glycerol-3-phosphate dehydrogenase [NAD(P)(+)] (EC 1.1.1.94); glycerol-3-phosphate dehydrogenase (NAD(+)) (EC 1.1.1.8). Genes: gpsA (OP10G_0011, A0A068NP69)
  sn-glycerol 3-phosphate + NAD(+) = dihydroxyacetone phosphate + NADH + H(+) [RHEA:11092]
  sn-glycerol 3-phosphate + NADP(+) = dihydroxyacetone phosphate + NADPH + H(+) [RHEA:11096]
